Cytoskeleton organisation > plastid movement > actin stability co-factor (PMIR)
Eucalyptus grandis, MapMan bin assignment (PLAZA 5.0)

Identifier: 20.5.5
Parent bin: Cytoskeleton organisation > plastid movement

Genes assigned to this bin (2):
- LOC104436326 (protein PLASTID MOVEMENT IMPAIRED 1-RELATED 2)
- LOC104438062 (protein PLASTID MOVEMENT IMPAIRED 1-RELATED 1)
